A KEGG organism pathway
Organism: Salvelinus sp. IW2-2015 (Arctic char) (Eukaryotes > Animals > Fishes > other Teleostei)
The steps and any description are KEGG's general ones. This genome's genes are matched to them by orthology.

Reaction sequence 1:
(1) GTP => Formamidopyrimidine nucleoside triphosphate. GTP + H2O <=> Formamidopyrimidine nucleoside triphosphate (R00428, EC 3.5.4.16). Catalysed by GTP cyclohydrolase IA: gch2 (111967794), gch1 (111968403), 112068203, 112080759.
(2) Formamidopyrimidine nucleoside triphosphate => 2,5-Diaminopyrimidine nucleoside triphosphate. Formamidopyrimidine nucleoside triphosphate + H2O <=> 2,5-Diaminopyrimidine nucleoside triphosphate + Formate (R05046, EC 3.5.4.16). Catalysed by GTP cyclohydrolase IA: gch2, gch1, 112068203, 112080759.
(3) 2,5-Diaminopyrimidine nucleoside triphosphate <=> 2,5-Diamino-6-(5'-triphosphoryl-3',4'-trihydroxy-2'-oxopentyl)-amino-4-oxopyrimidine (R05048, EC 3.5.4.16). Catalysed by GTP cyclohydrolase IA: gch2, gch1, 112068203, 112080759.
(4) 2,5-Diamino-6-(5'-triphosphoryl-3',4'-trihydroxy-2'-oxopentyl)-amino-4-oxopyrimidine => 7,8-Dihydroneopterin 3'-triphosphate. 7,8-Dihydroneopterin 3'-triphosphate + H2O <=> 2,5-Diamino-6-(5'-triphosphoryl-3',4'-trihydroxy-2'-oxopentyl)-amino-4-oxopyrimidine (R04639, EC 3.5.4.16). Catalysed by GTP cyclohydrolase IA: gch2, gch1, 112068203, 112080759.
(5) 7,8-Dihydroneopterin 3'-triphosphate => 6-Pyruvoyltetrahydropterin. 7,8-Dihydroneopterin 3'-triphosphate <=> 6-Pyruvoyltetrahydropterin + Triphosphate (R04286, EC 4.2.3.12). Catalysed by 6-pyruvoyltetrahydropterin/6-carboxytetrahydropterin synthase: pts (111967863).
(6) 6-Pyruvoyltetrahydropterin => Tetrahydrobiopterin. Tetrahydrobiopterin + 2 NADP+ <=> 6-Pyruvoyltetrahydropterin + 2 NADPH + 2 H+ (R08208, EC 1.1.1.153). Catalysed by sepiapterin reductase: spr (111964058).

Reaction sequence 2:
(1) GTP => (8S)-3',8-Cyclo-7,8-dihydroguanosine 5'-triphosphate. GTP + S-Adenosyl-L-methionine + Reduced acceptor <=> (8S)-3',8-Cyclo-7,8-dihydroguanosine 5'-triphosphate + 5'-Deoxyadenosine + L-Methionine + Acceptor (R09394, EC 4.1.99.22). Catalysed by GTP 3',8-cyclase / cyclic pyranopterin monophosphate synthase: mocs1 (111969162), 112080462.
(2) (8S)-3',8-Cyclo-7,8-dihydroguanosine 5'-triphosphate => Precursor Z. (8S)-3',8-Cyclo-7,8-dihydroguanosine 5'-triphosphate + H2O <=> Precursor Z + Diphosphate (R11372, EC 4.6.1.17). Catalysed by GTP 3',8-cyclase / cyclic pyranopterin monophosphate synthase: mocs1, 112080462.
(3) Precursor Z => Molybdopterin. Precursor Z + 2 Thiocarboxy-[sulfur-carrier protein] <=> Molybdopterin + 2 Sulfur-carrier protein (R09395, EC 2.8.1.12). Catalysed by molybdopterin synthase catalytic subunit: 111961286.
(4) Molybdopterin => Adenylated molybdopterin. ATP + Molybdopterin <=> Diphosphate + Adenylated molybdopterin (R09726, EC 2.7.7.75). Catalysed by gephyrin: 111954124, 111963094, gphna (111968460), 111972875.
(5) Adenylated molybdopterin => Molybdoenzyme molybdenum cofactor. Adenylated molybdopterin + Molybdate <=> Molybdoenzyme molybdenum cofactor + AMP + H2O (R09735, EC 2.10.1.1). Catalysed by gephyrin: 111954124, 111963094, gphna, 111972875.

Reaction sequence 3 (genes listed for only part of it):
(1) GTP => Formamidopyrimidine nucleoside triphosphate. Reaction R00428 (gch2, gch1, 112068203, 112080759), as in step 1 of reaction sequence 1.
(2) Formamidopyrimidine nucleoside triphosphate => 2,5-Diaminopyrimidine nucleoside triphosphate. Reaction R05046 (gch2, gch1, 112068203, 112080759), as in step 2 of reaction sequence 1.
(3) 2,5-Diaminopyrimidine nucleoside triphosphate => 2,5-Diamino-6-(5'-triphosphoryl-3',4'-trihydroxy-2'-oxopentyl)-amino-4-oxopyrimidine. Reaction R05048 (gch2, gch1, 112068203, 112080759), as in step 3 of reaction sequence 1.
(4) 2,5-Diamino-6-(5'-triphosphoryl-3',4'-trihydroxy-2'-oxopentyl)-amino-4-oxopyrimidine => 7,8-Dihydroneopterin 3'-triphosphate. Reaction R04639 (gch2, gch1, 112068203, 112080759), as in step 4 of reaction sequence 1.
(5) 7,8-Dihydroneopterin 3'-triphosphate => Dihydroneopterin phosphate. Reaction R04638. No gene is listed for this step.
(6) Dihydroneopterin phosphate => 7,8-Dihydroneopterin. Reaction R04621. No gene is listed for this step.
* Alternative to steps 5-6: 7,8-Dihydroneopterin 3'-triphosphate => 7,8-Dihydroneopterin. 7,8-Dihydroneopterin 3'-triphosphate + 3 H2O <=> 7,8-Dihydroneopterin + 3 Orthophosphate (R04620, EC 3.1.3.1). Catalysed by alkaline phosphatase: alpi.1 (111952194), alpi.2 (111952658), 111967774, alpl (111969985), alp3 (111982723).
(7) 7,8-Dihydroneopterin => 6-(Hydroxymethyl)-7,8-dihydropterin. Reaction R03504. No gene is listed for this step.
(8) 6-(Hydroxymethyl)-7,8-dihydropterin => 6-Hydroxymethyl-7,8-dihydropterin diphosphate. Reaction R03503. No gene is listed for this step.
(9) From the product of step 7: 6-(Hydroxymethyl)-7,8-dihydropterin => Dihydropteroate. Reaction R03066. No gene is listed for this step.
(10) From the product of step 8: 6-Hydroxymethyl-7,8-dihydropterin diphosphate => Dihydropteroate. Reaction R03067. No gene is listed for this step.
(11) Dihydropteroate => Dihydrofolate. ATP + Dihydropteroate + L-Glutamate <=> ADP + Orthophosphate + Dihydrofolate (R02237, EC 6.3.2.17). Catalysed by folylpolyglutamate synthase: 111974859, 112080621.
(12) Dihydrofolate <=> Tetrahydrofolate. Tetrahydrofolate + NAD+ <=> Dihydrofolate + NADH + H+ (R00936, EC 1.5.1.3). Catalysed by dihydrofolate reductase: zgc:153031 (111953026), 112068941, 112068944. Alternatively: Tetrahydrofolate + NADP+ <=> Dihydrofolate + NADPH + H+ (R00939, EC 1.5.1.3). Catalysed by dihydrofolate reductase: zgc:153031, 112068941, 112068944.

Further reactions:
* 7,8-Dihydroneopterin 3'-triphosphate => 6-Carboxy-5,6,7,8-tetrahydropterin. 7,8-Dihydroneopterin 3'-triphosphate + H2O <=> 6-Carboxy-5,6,7,8-tetrahydropterin + Acetaldehyde + Triphosphate (R09959, EC 4.1.2.50). Catalysed by 6-pyruvoyltetrahydropterin/6-carboxytetrahydropterin synthase: pts.
* Dihydrofolate <=> Folate. Dihydrofolate + NAD+ <=> Folate + NADH + H+ (R02235, EC 1.5.1.3). Catalysed by dihydrofolate reductase: zgc:153031, 112068941, 112068944.
* Folate => Tetrahydrofolate. Tetrahydrofolate + 2 NAD+ <=> Folate + 2 NADH + 2 H+ (R00937, EC 1.5.1.3). Catalysed by dihydrofolate reductase: zgc:153031, 112068941, 112068944.
* Tetrahydrofolate <=> THF-L-glutamate. ATP + Tetrahydrofolate + L-Glutamate <=> ADP + Orthophosphate + THF-L-glutamate (R00942, EC 6.3.2.17). Catalysed by folylpolyglutamate synthase: 111974859, 112080621.
* Folate => Tetrahydrofolate. Tetrahydrofolate + 2 NADP+ <=> Folate + 2 NADPH + 2 H+ (R00940, EC 1.5.1.3). Catalysed by dihydrofolate reductase: zgc:153031, 112068941, 112068944.
* Dihydrofolate <=> Folate. Dihydrofolate + NADP+ <=> Folate + NADPH + H+ (R02236, EC 1.5.1.3). Catalysed by dihydrofolate reductase: zgc:153031, 112068941, 112068944.
* 6-Pyruvoyltetrahydropterin => 6-Lactoyl-5,6,7,8-tetrahydropterin. 6-Lactoyl-5,6,7,8-tetrahydropterin + NADP+ <=> 6-Pyruvoyltetrahydropterin + NADPH + H+ (R04285, EC 1.1.1.184, 1.1.1.21). Catalysed by aldehyde reductase: 111950663, 111951551; carbonyl reductase 1: cbr1l (111964260), 111979044, cbr1 (112068582).
* 6-Lactoyl-5,6,7,8-tetrahydropterin => Tetrahydrobiopterin. Tetrahydrobiopterin + NADP+ <=> 6-Lactoyl-5,6,7,8-tetrahydropterin + NADPH + H+ (R01813, EC 1.1.1.153). Catalysed by sepiapterin reductase: spr.
* Tetrahydrobiopterin => 4a-Hydroxytetrahydrobiopterin. L-Phenylalanine + Tetrahydrobiopterin + Oxygen <=> L-Tyrosine + 4a-Hydroxytetrahydrobiopterin (R07211, EC 1.14.16.1). Catalysed by phenylalanine-4-hydroxylase: 111951387, pah (111982823).
* 4a-Hydroxytetrahydrobiopterin => Dihydrobiopterin. 4a-Hydroxytetrahydrobiopterin <=> Dihydrobiopterin + H2O (R04734, EC 4.2.1.96). Catalysed by 4a-hydroxytetrahydrobiopterin dehydratase: pcbd1 (111951783), 111977877, 112071618.
* Dihydrobiopterin <=> Tetrahydrobiopterin. Dihydrobiopterin + NADH + H+ <=> Tetrahydrobiopterin + NAD+ (R01793, EC 1.5.1.34). Catalysed by dihydropteridine reductase: qdpra (111965842), 111967589, 111976925.
* Tetrahydrobiopterin => 4a-Hydroxytetrahydrobiopterin. L-Tyrosine + Tetrahydrobiopterin + Oxygen <=> 3,4-Dihydroxy-L-phenylalanine + 4a-Hydroxytetrahydrobiopterin (R07212, EC 1.14.16.2). Catalysed by tyrosine 3-monooxygenase: th (111961998), th2 (111982828).
* Tetrahydrobiopterin => 4a-Hydroxytetrahydrobiopterin. L-Tryptophan + Tetrahydrobiopterin + Oxygen <=> 5-Hydroxy-L-tryptophan + 4a-Hydroxytetrahydrobiopterin (R07213, EC 1.14.16.4). Catalysed by tryptophan 5-monooxygenase: tph2 (111962707), 111969461, 111974702, 112073037.
* Dihydrobiopterin <=> Tetrahydrobiopterin. Dihydrobiopterin + NADPH + H+ <=> Tetrahydrobiopterin + NADP+ (R01794, EC 1.5.1.34). Catalysed by dihydropteridine reductase: qdpra, 111967589, 111976925.
* 7,8-Dihydrobiopterin => Tetrahydrobiopterin. Tetrahydrobiopterin + NADP+ <=> 7,8-Dihydrobiopterin + NADPH + H+ (R11765, EC 1.5.1.3). Catalysed by dihydrofolate reductase: zgc:153031, 112068941, 112068944.
* Sepiapterin => 7,8-Dihydrobiopterin. 7,8-Dihydrobiopterin + NADP+ <=> Sepiapterin + NADPH + H+ (R02975, EC 1.1.1.153, 1.1.1.184). Catalysed by sepiapterin reductase: spr; carbonyl reductase 1: cbr1l, 111979044, cbr1.
* 6-Pyruvoyltetrahydropterin => 6-(1'-Hydroxy-2'-oxopropyl)-tetrahydropterin. 6-(1'-Hydroxy-2'-oxopropyl)-tetrahydropterin + NADP+ <=> 6-Pyruvoyltetrahydropterin + NADPH + H+ (R11763, EC 1.1.1.153). Catalysed by sepiapterin reductase: spr.
* 6-(1'-Hydroxy-2'-oxopropyl)-tetrahydropterin => Tetrahydrobiopterin. Tetrahydrobiopterin + NADP+ <=> 6-(1'-Hydroxy-2'-oxopropyl)-tetrahydropterin + NADPH + H+ (R11764, EC 1.1.1.21). Catalysed by aldehyde reductase: 111950663, 111951551.
* Molybdoenzyme molybdenum cofactor => Thio-molybdenum cofactor. Molybdoenzyme molybdenum cofactor + L-Cysteine + Reduced acceptor + H+ <=> Thio-molybdenum cofactor + L-Alanine + H2O + Acceptor (R11583, EC 2.8.1.9). Catalysed by molybdenum cofactor sulfurtransferase: 111951948, mocos (111978108).
* THF-polyglutamate <=> THF-polyglutamate. ATP + THF-polyglutamate(n) + L-Glutamate <=> ADP + Orthophosphate + THF-polyglutamate(n+1) (R04241, EC 6.3.2.17). Catalysed by folylpolyglutamate synthase: 111974859, 112080621.
* THF-polyglutamate => Tetrahydrofolate. THF-polyglutamate + (n-1) H2O <=> Tetrahydrofolate + (n-1) L-Glutamate (R04242, EC 3.4.19.9). Catalysed by gamma-glutamyl hydrolase: 111953407, gghl (111957406), 111973442, zgc:171566 (112074482).

This pathway is Folate biosynthesis - Salvelinus sp. IW2-2015 (Arctic char).
KEGG pathway salp00790
Class: Metabolism > Metabolism of cofactors and vitamins

Modules complete in this genome:
* Tetrahydrobiopterin biosynthesis, GTP => BH4 (M00842)
* Molybdenum cofactor biosynthesis, GTP => molybdenum cofactor (M00880)
